A KEGG organism pathway
Organism: Streptomyces prasinus (Prokaryotes > Bacteria > Actinomycetota > Streptomyces)
The steps and any description are KEGG's general ones. This genome's genes are matched to them by orthology.

Reactions:
3-Hydroxy-3-(4-methylpent-3-en-1-yl)glutaryl-CoA => 7-Methyl-3-oxo-6-octenoyl-CoA. 3-Hydroxy-3-(4-methylpent-3-en-1-yl)glutaryl-CoA <=> 7-Methyl-3-oxo-6-octenoyl-CoA + Acetate (R08090, EC 4.1.3.4). Catalysed by hydroxymethylglutaryl-CoA lyase: CP972_13250.
7-Methyl-3-oxo-6-octenoyl-CoA => 5-Methylhex-4-enoyl-CoA. 7-Methyl-3-oxo-6-octenoyl-CoA + CoA <=> 5-Methylhex-4-enoyl-CoA + Acetyl-CoA (R08091, EC 2.3.1.16). Catalysed by acetyl-CoA acyltransferase: CP972_27915.
(2E)-5-Methylhexa-2,4-dienoyl-CoA => 3-Hydroxy-5-methylhex-4-enoyl-CoA. (2E)-5-Methylhexa-2,4-dienoyl-CoA + H2O <=> 3-Hydroxy-5-methylhex-4-enoyl-CoA (R08093, EC 4.2.1.17). Catalysed by enoyl-CoA hydratase: CP972_24760; 3-hydroxyacyl-CoA dehydrogenase / enoyl-CoA hydratase / 3-hydroxybutyryl-CoA epimerase: CP972_30840.
3-Hydroxy-5-methylhex-4-enoyl-CoA => 5-Methyl-3-oxo-4-hexenoyl-CoA. 3-Hydroxy-5-methylhex-4-enoyl-CoA + NAD+ <=> 5-Methyl-3-oxo-4-hexenoyl-CoA + NADH + H+ (R08094, EC 1.1.1.35). Catalysed by 3-hydroxyacyl-CoA dehydrogenase / enoyl-CoA hydratase / 3-hydroxybutyryl-CoA epimerase: CP972_30840.
5-Methyl-3-oxo-4-hexenoyl-CoA => 3-Methylcrotonyl-CoA. 5-Methyl-3-oxo-4-hexenoyl-CoA + CoA <=> 3-Methylcrotonyl-CoA + Acetyl-CoA (R08095, EC 2.3.1.16). Catalysed by acetyl-CoA acyltransferase: CP972_27915.
cis-2-Methyl-5-isopropylhexa-2,5-dienoyl-CoA => 3-Hydroxy-2,6-dimethyl-5-methylene-heptanoyl-CoA. cis-2-Methyl-5-isopropylhexa-2,5-dienoyl-CoA + H2O <=> 3-Hydroxy-2,6-dimethyl-5-methylene-heptanoyl-CoA (R06411, EC 4.2.1.17). Catalysed by enoyl-CoA hydratase: CP972_24760; 3-hydroxyacyl-CoA dehydrogenase / enoyl-CoA hydratase / 3-hydroxybutyryl-CoA epimerase: CP972_30840.
trans-2-Methyl-5-isopropylhexa-2,5-dienoyl-CoA => 3-Hydroxy-2,6-dimethyl-5-methylene-heptanoyl-CoA. trans-2-Methyl-5-isopropylhexa-2,5-dienoyl-CoA + H2O <=> 3-Hydroxy-2,6-dimethyl-5-methylene-heptanoyl-CoA (R06412, EC 4.2.1.17). Catalysed by enoyl-CoA hydratase: CP972_24760; 3-hydroxyacyl-CoA dehydrogenase / enoyl-CoA hydratase / 3-hydroxybutyryl-CoA epimerase: CP972_30840.

The pathway described above: Pinene, camphor and geraniol degradation - Streptomyces prasinus
KEGG pathway spra00907
Class: Metabolism > Metabolism of terpenoids and polyketides
